Organism: Sphingomonas taxi. Proteins placed by automatic annotation (unreviewed entries).

Member: trehalose-phosphatase (EC 3.1.3.12). Genes: MC45_06685 (A0A097EF24)
  alpha,alpha-trehalose 6-phosphate + H2O = alpha,alpha-trehalose + phosphate [RHEA:23420]
Other members. Genes: MC45_09910 (A0A097EGF3)

Pathway: trehalose biosynthesis (glycan biosynthesis) in Sphingomonas taxi.
